Pathway: beta-Alanine metabolism - Methylocystis bryophila
KEGG pathway mbry00410
Organism: Methylocystis bryophila (Prokaryotes > Bacteria > Alphaproteobacteria > Methylocystis)
Genes are placed on KEGG's reference pathway by orthology. The organism may not use every step.
Class: Metabolism > Metabolism of other amino acids

## Reactions
- Propenoyl-CoA <=> 3-Hydroxypropionyl-CoA. 3-Hydroxypropionyl-CoA <=> Propenoyl-CoA + H2O (R03045, EC 4.2.1.17). Catalysed by enoyl-CoA hydratase: B1812_05275; 3-hydroxyacyl-CoA dehydrogenase / enoyl-CoA hydratase / 3-hydroxybutyryl-CoA epimerase: B1812_13225.
- 3-Oxopropanoate => Acetyl-CoA. 3-Oxopropanoate + CoA + NAD+ <=> Acetyl-CoA + CO2 + NADH + H+ (R00705, EC 1.2.1.18, 1.2.1.27). Catalysed by malonate-semialdehyde dehydrogenase (acetylating) / methylmalonate-semialdehyde dehydrogenase: B1812_16345.
- 3-Oxopropanoate => Acetyl-CoA. 3-Oxopropanoate + CoA + NADP+ <=> Acetyl-CoA + CO2 + NADPH + H+ (R00706, EC 1.2.1.18). Catalysed by malonate-semialdehyde dehydrogenase (acetylating) / methylmalonate-semialdehyde dehydrogenase: B1812_16345.
- beta-Alanine => Pantothenate. ATP + (R)-Pantoate + beta-Alanine <=> AMP + Diphosphate + Pantothenate (R02473, EC 6.3.2.1). Catalysed by pantoate--beta-alanine ligase: B1812_12995.
- 3-Aminopropanal => beta-Alanine. 3-Aminopropanal + NAD+ + H2O <=> beta-Alanine + NADH + H+ (R00904, EC 1.2.1.3). Catalysed by aldehyde dehydrogenase (NAD+): B1812_01610.
- 4-Aminobutyraldehyde => 4-Aminobutanoate. 4-Aminobutyraldehyde + NAD+ + H2O <=> 4-Aminobutanoate + NADH + H+ (R02549, EC 1.2.1.3). Catalysed by aldehyde dehydrogenase (NAD+): B1812_01610.
